Urea degradation in Rhodoferax lacus

Class: Nitrogen metabolism. Proteins placed by automatic annotation (unreviewed entries).

Sub-pathway: CO(2) and NH(3) from urea (urease route)
Step 1 of 1: urease (EC 3.5.1.5). Genes: ureC (DIC66_07190, A0A3E1RE43), ureB (DIC66_07195, A0A3E1RE44), ureA (DIC66_07205, A0A3E1RGA7)
  urea + 2 H2O + H(+) = hydrogencarbonate + 2 NH4(+) [RHEA:20557]
